A KEGG organism pathway
Organism: Dyella thailandensis (Prokaryotes > Bacteria > other Gammaproteobacteria > Dyella)
Derived from the reference map by orthology, which does not show that the pathway is active here.
Only part of this genome's gene assignments is listed here.

[Reaction sequence 1 (genes listed for only part of it)]
Step 1: D-Fructose 6-phosphate => D-Glucosamine 6-phosphate. Reaction R00768.
Step 2: D-Glucosamine 6-phosphate <=> alpha-D-Glucosamine 1-phosphate. Reaction R02060.
Step 3: alpha-D-Glucosamine 1-phosphate => N-Acetyl-alpha-D-glucosamine 1-phosphate. Acetyl-CoA + alpha-D-Glucosamine 1-phosphate <=> CoA + N-Acetyl-alpha-D-glucosamine 1-phosphate (R05332, EC 2.3.1.157). Catalysed by bifunctional UDP-N-acetylglucosamine pyrophosphorylase / glucosamine-1-phosphate N-acetyltransferase: glmU (ACQVBX_13980).
Step 4: N-Acetyl-alpha-D-glucosamine 1-phosphate => UDP-N-acetyl-alpha-D-glucosamine. UTP + N-Acetyl-alpha-D-glucosamine 1-phosphate <=> Diphosphate + UDP-N-acetyl-alpha-D-glucosamine (R00416, EC 2.7.7.23). Catalysed by bifunctional UDP-N-acetylglucosamine pyrophosphorylase / glucosamine-1-phosphate N-acetyltransferase: glmU.

[Further reactions]
- alpha-D-Glucose 6-phosphate <=> D-Glucose 1-phosphate. D-Glucose 1-phosphate <=> alpha-D-Glucose 6-phosphate (R00959, EC 5.4.2.2). Catalysed by phosphoglucomutase: pgm (ACQVBX_01350).

This pathway is Amino sugar and nucleotide sugar metabolism - Dyella thailandensis.
KEGG pathway dtd00520
Class: Metabolism > Glycan biosynthesis and metabolism

[Modules complete in this genome]
- UDP-GlcNAc biosynthesis, prokaryotes, Fru-6P => UDP-GlcNAc (M00909)
- UDP-MurNAc biosynthesis, Fru-6P => UDP-MurNAc (M00995)
